Organism: Actinocrispum wychmicini. Proteins placed by automatic annotation (unreviewed entries).

Member: ribonucleoside-diphosphate reductase (EC 1.17.4.1). Genes: EV192_102493 (A0A4R2JYA0), EV192_102492 (A0A4R2K7M5)
  a 2'-deoxyribonucleoside 5'-diphosphate + [thioredoxin]-disulfide + H2O = a ribonucleoside 5'-diphosphate + [thioredoxin]-dithiol [RHEA:23252]

Pathway: DNA replication (genetic information processing) in Actinocrispum wychmicini.
